Gluconeogenesis in Halomonas huangheensis

Class: Carbohydrate biosynthesis. Proteins placed by automatic annotation (unreviewed entries).

Member: pyruvate, water dikinase (EC 2.7.9.2). Genes: BJB45_15585 (W1NCN4)
  pyruvate + ATP + H2O = phosphoenolpyruvate + AMP + phosphate + 2 H(+) [RHEA:11364]
Member: glucose-6-phosphate isomerase (EC 5.3.1.9). Genes: pgi (BJB45_03625, W1N3Z9), pgi (BJB45_15090, W1N8G8), pgi (BJB45_10440, W1NB24)
  alpha-D-glucose 6-phosphate = beta-D-fructose 6-phosphate [RHEA:11816]
Member: triose-phosphate isomerase (EC 5.3.1.1). Genes: tpiA (BJB45_14835, W1N6N1), BJB45_10895 (W1NC24)
  D-glyceraldehyde 3-phosphate = dihydroxyacetone phosphate [RHEA:18585]
Member: phosphoenolpyruvate carboxykinase (ATP) (EC 4.1.1.49). Genes: pckA (BJB45_03335, W1N3S7)
  oxaloacetate + ATP = phosphoenolpyruvate + ADP + CO2 [RHEA:18617]
